Organism: Lotus japonicus
Source: MapMan bin assignment (MapMan store resource 543)

Genes assigned to this bin (3):
- lotjagi4g1v0418000
- lotjagi1g1v0420300
- lotjagi2g1v0387900

MapMan bin: Cellular respiration > oxidative phosphorylation > NADH dehydrogenase complex > non-core modules > carbonic anhydrase module > component CAL
Identifier: 2.4.1.4.10.2
Parent bin: Cellular respiration > oxidative phosphorylation > NADH dehydrogenase complex > non-core modules > carbonic anhydrase module
